Organism: Eudyptes filholi. Proteins placed by automatic annotation (unreviewed entries).

Sub-pathway: (S)-lactate from pyruvate
Step 1 of 1: L-lactate dehydrogenase (EC 1.1.1.27). Genes: LDHB (FQV13_0010990, A0A8K0BHF8), LDHA (FQV13_0001337, A0A8K0FGA8)
  (S)-lactate + NAD(+) = pyruvate + NADH + H(+) [RHEA:23444]

Pathway: pyruvate fermentation to lactate (fermentation) in Eudyptes filholi.
